Organism: Homo sapiens

Components:
1. CYP3A4 (Cytochrome P450 3A4, UniProt P08684)
2. CYP3A5 (Cytochrome P450 3A5, UniProt P20815)
3. CYP3A43 (Cytochrome P450 3A43, UniProt Q9HB55)

hu.MAP: huMAP3_14585.1
Evidence: machine learning method evidence used in automatic assertion (ECO:0008004)

Complex: Predicted complex CYP3A4-CYP3A43-CYP3A5
Complex Portal accession: CPX-25300